Aminosugar metabolism in Bacteroides pyogenes DSM20611
Subsystem of AGORA2 Bacteroides pyogenes DSM20611, a genome-scale metabolic model of Bacteroides pyogenes DSM20611, version 2.01. It holds 14 reactions and 18 genes.

reaction | equation | compartment | EC | gene rule | PMID
ACNML: N-Acetylneuraminate lyase | N-acetylneuraminate -> N-acetyl-D-mannosamine + Pyruvate | cytosol | 4.1.3.3 | g.207059.CDS.440 or g.207059.CDS.440 | -
ACGAM2E: N-Acetylglucosamine 2-Epimerase | N-acetyl-D-glucosamine <-> N-acetyl-D-mannosamine | cytosol | 5.1.3.8 | g.207059.CDS.327 | -
UAG2EMA: UDP-N-acetyl-D-glucosamine 2-epimerase (Hydrolysis) | Water + UDP-N-acetyl-alpha-D-glucosamine(2-) <-> N-acetyl-D-mannosamine + proton + UDP | cytosol | 3.2.1.183, 5.1.3.14, 5.1.3.7 | g.207059.CDS.3004 | -
AHEXASE3: Hexosaminidase | N,N-diacetylchitobiose + Water <-> 2 N-acetyl-D-glucosamine | cytosol | 3.2.1.52 | g.207059.CDS.1037 or g.207059.CDS.2405 or g.207059.CDS.808 or g.207059.CDS.133 or g.207059.CDS.2629 or g.207059.CDS.218 | -
ACGAMH: N-Acetyl-D-glucosamine amidohydrolase | N-acetyl-D-glucosamine + Water -> Acetate + D-Glucosamine | cytosol | - | g.207059.CDS.1828 | -
CDPGHL: CDPglucose 4,6-hydro-lyase | CDPglucose -> CDP-4-dehydro-6-deoxy-D-glucose + Water | cytosol | 4.2.1.45 | g.207059.CDS.1949 | -
CMPSAS: CMP Sialic Acid Synthase | N-acetylneuraminate + CTP -> CMP-N-acetyl-beta-neuraminate(2-) + Diphosphate | cytosol | 2.7.7.43 | g.207059.CDS.2741 | -
UAGDP: UDP-N-Acetylglucosamine Diphosphorylase | N-Acetyl-D-glucosamine 1-phosphate + proton + UTP -> Diphosphate + UDP-N-acetyl-alpha-D-glucosamine(2-) | cytosol | 2.7.7.23 | - | -
UAG2E: UDP-N-acetylglucosamine 2-epimerase | UDP-N-acetyl-alpha-D-glucosamine(2-) <-> UDP-N-acetyl-D-mannosamine | cytosol | 5.1.3.14 | g.207059.CDS.3004 | -
UAG4E: UDP-N-Acetylglucosamine 4-Epimerase | UDP-N-acetyl-alpha-D-glucosamine(2-) <-> UDP-N-acetyl-D-galactosamine(2-) | cytosol | 5.1.3.7 | g.207059.CDS.681 or g.207059.CDS.1769 | -
UAGAAT: UDP-N-acetylglucosamine acyltransferase | (R)-3-Hydroxytetradecanoyl-[acyl-carrier protein] + UDP-N-acetyl-alpha-D-glucosamine(2-) <-> acyl carrier protein + UDP-3-O-(3-hydroxytetradecanoyl)-N-acetylglucosamine | cytosol | 2.3.1.129 | g.207059.CDS.1594 | -
UAGCVT_r: UDP-N-acetylglucosamine 1-carboxyvinyltransferase (EC 2.5.1.7) | Phosphoenolpyruvate + UDP-N-acetyl-alpha-D-glucosamine(2-) <-> hydrogenphosphate + UDP-N-acetyl-3-O-(1-carboxyvinyl)-D-glucosamine | cytosol | 2.5.1.7 | g.207059.CDS.1100 | -
G6PDA: Glucosamine-6-Phosphate Deaminase | D-Glucosamine 6-phosphate + Water -> D-Fructose 6-phosphate + Ammonium | cytosol | 3.5.99.6 | g.207059.CDS.803 or g.207059.CDS.177 | -
GF6PTA: Glutamine-Fructose-6-Phosphate Transaminase | D-Fructose 6-phosphate + L-glutamine -> D-Glucosamine 6-phosphate + L-glutamate | cytosol | 2.6.1.16 | - | -

Genes: g.207059.CDS.327, g.207059.CDS.1828, g.207059.CDS.440, g.207059.CDS.1037, g.207059.CDS.2405, g.207059.CDS.808, g.207059.CDS.133, g.207059.CDS.2629, g.207059.CDS.218, g.207059.CDS.1949, g.207059.CDS.2741, g.207059.CDS.803, g.207059.CDS.177, g.207059.CDS.3004, g.207059.CDS.681, g.207059.CDS.1769, g.207059.CDS.1594, g.207059.CDS.1100